Chromatin organisation > DNA methylation > RNA-directed DNA methylation (RdDM) pathway > siRNA-integrating factor (AGO)
Saccharum spontaneum, MapMan bin assignment (PLAZA 5.0)

Identifier: 12.5.1.13
Parent bin: Chromatin organisation > DNA methylation > RNA-directed DNA methylation (RdDM) pathway

Genes assigned to this bin (7):
- Sspon.02G0016200-1P
- Sspon.02G0016200-1A
- Sspon.07G0020900-1A
- Sspon.02G0016200-2D
- Sspon.07G0020900-2D
- Sspon.03G0016720-2B
- Sspon.03G0042860-1C
